Pathway: DNA replication - Campylobacter volucris
KEGG pathway cvo03030
Organism: Campylobacter volucris (Prokaryotes > Bacteria > Campylobacterota > Campylobacter)
Genes are placed on KEGG's reference pathway by orthology. The organism may not use every step.
Class: Genetic Information Processing > Replication and repair

Genes
  dnaQ (CVOL_1001): DNA polymerase III, epsilon subunit [K02342; EC 2.7.7.7]
  dnaE (CVOL_0864): DNA polymerase III, alpha subunit [K02337; EC 2.7.7.7]
  dnaX (CVOL_0555): DNA polymerase III, gamma and tau subunits [K02343; EC 2.7.7.7]
  holB (CVOL_0665): DNA polymerase III, delta prime subunit [K02341; EC 2.7.7.7]
  holA (CVOL_0926): DNA polymerase III, delta subunit [K02340; EC 2.7.7.7]
  dnaN (CVOL_0002): DNA polymerase III, beta subunit [K02338; EC 2.7.7.7]
  dnaB (CVOL_1201): replicative DNA helicase [K02314; EC 5.6.2.3]
  dnaG (CVOL_1483): DNA primase [K02316; EC 2.7.7.101]
  ssb (CVOL_0928): single-stranded DNA binding protein [K03111]
  rnhA (CVOL_1481): ribonuclease HI [K03469; EC 3.1.26.4]
  rnhB (CVOL_0083): ribonuclease HII [K03470; EC 3.1.26.4]
  ligA (CVOL_0667): DNA ligase, NAD-dependent [K01972; EC 6.5.1.2]
